Organism: Adlercreutzia rubneri. Proteins placed by automatic annotation (unreviewed entries).

Sub-pathway: FMN from riboflavin (ATP route)
Step 1 of 1: riboflavin kinase (EC 2.7.1.26); FAD synthase (EC 2.7.7.2). Genes: ribF (GO707_00505, A0A7K1T2A3)
  riboflavin + ATP = FMN + ADP + H(+) [RHEA:14357]
  FMN + ATP + H(+) = FAD + diphosphate [RHEA:17237]

Pathway: FMN biosynthesis (cofactor biosynthesis) in Adlercreutzia rubneri.
